AGORA2 Terrisporobacter mayombei ERR2221147: Glyoxylate and dicarboxylate metabolism
Organism: Terrisporobacter mayombei ERR2221147
8 reactions and 8 genes.

- Formate + Nicotinamide adenine dinucleotide => Carbon dioxide + Nicotinamide adenine dinucleotide - reduced in the cytosol. Formate Dehydrogenase (EC 1.2.1.2), encoded by ERR2221147.contigs.RAST.CDS.2626 or ERR2221147.contigs.RAST.CDS.1614.
- 2-phosphonatoglycolate(3-) + Water => glycolate + hydrogenphosphate in the cytosol. Phosphoglycolate Phosphatase (EC 3.1.3.18), encoded by ERR2221147.contigs.RAST.CDS.1078 or ERR2221147.contigs.RAST.CDS.2548.
- glycolate + O2 => glyoxylate + Hydrogen peroxide in the cytosol. Glycolate oxidase (EC 1.1.3.15), encoded by ERR2221147.contigs.RAST.CDS.3187 and unknown gene.
- glyoxylate + Water + Nicotinamide adenine dinucleotide => 2 proton + Nicotinamide adenine dinucleotide - reduced + oxalate(2-) in the cytosol. Glyoxylate Oxidase, encoded by ERR2221147.contigs.RAST.CDS.3093.
- glycolate + Ubiquinone-8 => glyoxylate + Ubiquinol-8 in the cytosol. Glycolate oxidase (EC 1.1.3.15), encoded by unknown genes and ERR2221147.contigs.RAST.CDS.3187.
- glycolate + Menaquinone 8 => glyoxylate + Menaquinol 8 in the cytosol. Glycolate oxidase (EC 1.1.3.15), encoded by unknown gene and ERR2221147.contigs.RAST.CDS.3187 and unknown gene.
- 2-Demethylmenaquinone 8 + glycolate => 2-Demethylmenaquinol 8 + glyoxylate in the cytosol. Glycolate oxidase (EC 1.1.3.15), encoded by ERR2221147.contigs.RAST.CDS.3187 and unknown genes.
- L-tartrate => Water + Oxaloacetate in the cytosol. L(+)-tartrate dehydratase (EC 4.2.1.32), encoded by ERR2221147.contigs.RAST.CDS.414 or ERR2221147.contigs.RAST.CDS.413.